Lipopolysaccharide biosynthesis in Marinomonas hwangdonensis

Class: Bacterial outer membrane biogenesis. Proteins placed by automatic annotation (unreviewed entries).

Member: 3-deoxy-8-phosphooctulonate synthase (EC 2.5.1.55). Genes: kdsA (EBI00_13565, A0A3M8PZR0)
  D-arabinose 5-phosphate + phosphoenolpyruvate + H2O = 3-deoxy-alpha-D-manno-2-octulosonate-8-phosphate + phosphate [RHEA:14053]
Member: acyl-Kdo2-lipid IVA acyltransferase (EC 2.3.1.243). Genes: msbB (EBI00_07045, A0A3M8Q787)
  an alpha-Kdo-(2->4)-alpha-Kdo-(2->6)-(acyl)-lipid IVA + a fatty acyl-[ACP] = an alpha-Kdo-(2->4)-alpha-Kdo-(2->6)-lipid A + holo-[ACP] [RHEA:69400]
